Organism: Rattus norvegicus (translated from human by orthology)

Regulation collected from pathway and interaction resources:
1. Vcp (Transitional endoplasmic reticulum ATPase) activates [this gene product] [BioGRID, HINT, IntAct, SIGNOR; PMID 31623962, 34262183, 18775313, 20414249, 21645854, 23293021, 26471729, 27762274, 27913212, 33961781, 35271311, 32814053, 20442859]
2. A0A0G2JSI8 regulates transcription of [this gene product] [HTRIdb; PMID 20610535]
3. Binding partners, no direction known: Ubc [BioGRID, HINT, Lit-BM-17, SPIKE; PMID 12644454, 28525741, 17070805, 25752573, 28190767, 34642328, 35271311, 17550899]

Target: Nploc4
Identifier: Q9ES54
Protein name: Nuclear protein localization protein 4 homolog